7,8-dihydroneopterin triphosphate biosynthesis in Caldanaerovirga acetigignens

Class: Cofactor biosynthesis. Proteins placed by automatic annotation (unreviewed entries).

Sub-pathway: 7,8-dihydroneopterin triphosphate from GTP
Step 1 of 1: GTP cyclohydrolase I (EC 3.5.4.16). Genes: folE2 (SAMN05660826_02034, A0A1M7LUZ9)
  GTP + H2O = 7,8-dihydroneopterin 3'-triphosphate + formate + H(+) [RHEA:17473]
